Adenosylcobalamin biosynthesis in Nocardioides oleivorans

Class: Cofactor biosynthesis. Proteins placed by automatic annotation (unreviewed entries).

Sub-pathway: adenosylcobalamin from cob(II)yrinate a,c-diamide
Step 2 of 7: corrinoid adenosyltransferase (EC 2.5.1.17). Genes: EUA93_19150 (A0A4Q2RQS8)
  2 cob(II)yrinate a,c diamide + reduced [electron-transfer flavoprotein] + 2 ATP = 2 adenosylcob(III)yrinate a,c-diamide + 2 triphosphate + oxidized [electron-transfer flavoprotein] + 3 H(+) [RHEA:11528]
  2 cob(II)alamin + reduced [electron-transfer flavoprotein] + 2 ATP = 2 adenosylcob(III)alamin + 2 triphosphate + oxidized [electron-transfer flavoprotein] + 3 H(+) [RHEA:28671]
Step 5 of 7: adenosylcobinamide-phosphate guanylyltransferase (EC 2.7.7.62); adenosylcobinamide kinase (EC 2.7.1.156). Genes: cobU (EUA93_21000, A0A4Q2RMH6)
  adenosylcob(III)inamide phosphate + GTP + H(+) = adenosylcob(III)inamide-GDP + diphosphate [RHEA:22712]
  adenosylcob(III)inamide + GTP = adenosylcob(III)inamide phosphate + GDP + H(+) [RHEA:15765]
  adenosylcob(III)inamide + ATP = adenosylcob(III)inamide phosphate + ADP + H(+) [RHEA:15769]
Step 7 of 7: adenosylcobinamide-GDP ribazoletransferase (EC 2.7.8.26). Genes: cobS (EUA93_21005, A0A4Q2RMH1)
  alpha-ribazole + adenosylcob(III)inamide-GDP = adenosylcob(III)alamin + GMP + H(+) [RHEA:16049]
  alpha-ribazole 5'-phosphate + adenosylcob(III)inamide-GDP = adenosylcob(III)alamin 5'-phosphate + GMP + H(+) [RHEA:23560]

Not placed at a step:
Other members. Genes: cobQ (EUA93_08735, A0A4Q2RYQ4), cbiE (EUA93_08795, A0A4Q2RYS1), EUA93_08925 (A0A4Q2S234), EUA93_08920 (A0A4Q2S267), cobM (EUA93_08915, A0A4Q2S2W6), EUA93_08740 (A0A4V1RL37), cobD (EUA93_08760, A0A4V1RLH8)
